KEGG_GLYCEROL-3-PHOSPHATE_O-ACYLTRANSFERASE_3/4
Populus trichocarpa, PlantGSEA

glycerol-3-phosphate O-acyltransferase 3/4

Genes (2):
Potri.004G183300, Potri.009G143200
